Tetrahydrofolate biosynthesis in Hydrotalea sandarakina

Class: Cofactor biosynthesis. Proteins placed by automatic annotation (unreviewed entries).

Sub-pathway: 2-amino-4-hydroxy-6-hydroxymethyl-7,8-dihydropteridine diphosphate from 7,8-dihydroneopterin triphosphate
Step 3 of 4: dihydroneopterin aldolase (EC 4.1.2.25). Genes: LX80_00366 (A0A2W7RYN2)
  7,8-dihydroneopterin = 6-hydroxymethyl-7,8-dihydropterin + glycolaldehyde [RHEA:10540]

Sub-pathway: 5,6,7,8-tetrahydrofolate from 7,8-dihydrofolate
Step 1 of 1: dihydrofolate reductase (EC 1.5.1.3). Genes: LX80_01003 (A0A2W7TNR7)
  (6S)-5,6,7,8-tetrahydrofolate + NADP(+) = 7,8-dihydrofolate + NADPH + H(+) [RHEA:15009]

Not placed at a step:
Other members. Genes: LX80_02059 (A0A2W7S3L9)
